Coenzyme A biosynthesis in Thalassovita taeanensis

Class: Cofactor biosynthesis. Proteins placed by automatic annotation (unreviewed entries).

Sub-pathway: CoA from (R)-pantothenate
Step 1 of 5: pantothenate kinase (EC 2.7.1.33). Genes: coaX (SAMN04488092_106177, A0A1H9FQ81)
  (R)-pantothenate + ATP = (R)-4'-phosphopantothenate + ADP + H(+) [RHEA:16373]
Step 3 of 5: phosphopantothenoylcysteine decarboxylase (EC 4.1.1.36); phosphopantothenate--cysteine ligase (CTP) (EC 6.3.2.5). Genes: coaBC (SAMN04488092_104109, A0A1H9DD66)
  N-[(R)-4-phosphopantothenoyl]-L-cysteine + H(+) = (R)-4'-phosphopantetheine + CO2 [RHEA:16793]
  (R)-4'-phosphopantothenate + L-cysteine + CTP = N-[(R)-4-phosphopantothenoyl]-L-cysteine + CMP + diphosphate + H(+) [RHEA:19397]
Step 4 of 5: pantetheine-phosphate adenylyltransferase (EC 2.7.7.3). Genes: coaD (SAMN04488092_101125, A0A1H8YU90)
  (R)-4'-phosphopantetheine + ATP + H(+) = 3'-dephospho-CoA + diphosphate [RHEA:19801]
Step 5 of 5: dephospho-CoA kinase (EC 2.7.1.24). Genes: coaE (SAMN04488092_11537, A0A1H9JJ92)
  3'-dephospho-CoA + ATP = ADP + CoA + H(+) [RHEA:18245]
